Xylan degradation in Penicillium nordicum

Class: Glycan degradation. Proteins placed by automatic annotation (unreviewed entries).

Other members. Genes: ACN38_g10057 (A0A0M8P137), ACN38_g9679 (A0A0M8P2S9), ACN38_g8352 (A0A0M8P5G5), xyn2 (ACN38_g4319, A0A0M8P6V6), ACN38_g5585 (A0A0M8P8L5), ACN38_g1575 (A0A0M8P8N9), ACN38_g13028 (A0A0N0RXB5)
